Organism: Nitrincola iocasae. Proteins placed by automatic annotation (unreviewed entries).

Member: dTDP-4-dehydrorhamnose 3,5-epimerase (EC 5.1.3.13). Genes: rfbC (F5I99_06920, A0A5J6LCB9)
  dTDP-4-dehydro-6-deoxy-alpha-D-glucose = dTDP-4-dehydro-beta-L-rhamnose [RHEA:16969]
Member: dTDP-4-dehydrorhamnose reductase (EC 1.1.1.133). Genes: rfbD (F5I99_06925, A0A5J6LCM4), rfbD (F5I99_16315, A0A5J6LHG3)
  dTDP-beta-L-rhamnose + NADP(+) = dTDP-4-dehydro-beta-L-rhamnose + NADPH + H(+) [RHEA:21796]

Pathway: dTDP-L-rhamnose biosynthesis (carbohydrate biosynthesis) in Nitrincola iocasae.
